ecModel (Yeast-Species-GEMs, ec_Tetrapisispora_phaffii_GEM): Monobactam biosynthesis
Organism: Tetrapisispora phaffii
3 reactions and 3 genes.

- ATP + L-aspartate + 1.2237e-06 prot_G8BRA0 -> 4-phospho-L-aspartate + ADP in the cytoplasm. aspartate kinase (No1), encoded by HOM3 [G8BRA0_TETPH].
- 4-phospho-L-aspartate + H+ + NADPH -> L-aspartate 4-semialdehyde + NADP(+) + phosphate in the cytoplasm. aspartate-semialdehyde dehydrogenase (EC 1.2.1.11), encoded by HOM2 [G8BMV3_TETPH].
- ATP + H+ + sulphate + 0.00018643 prot_G8BNS0 -> 5'-adenylyl sulfate + diphosphate in the cytoplasm. sulfate adenylyltransferase (No1), encoded by MET3 [G8BNS0_TETPH].